# Lipid metabolism > glycerolipid biosynthesis > phosphatidate > plastidial phosphatidate biosynthesis

Organism: Davidia involucrata
Source: MapMan bin assignment (PLAZA 5.0)

Lipid metabolism > glycerolipid biosynthesis > phosphatidate > plastidial phosphatidate biosynthesis > dihydroxyacetone phosphate reductase (SFD1) (1):
Dinv21851

Lipid metabolism > glycerolipid biosynthesis > phosphatidate > plastidial phosphatidate biosynthesis > glycerol-3-phosphate acyltransferase (ATS1) (2):
Dinv29004 Dinv25262

Lipid metabolism > glycerolipid biosynthesis > phosphatidate > plastidial phosphatidate biosynthesis > lysophosphatidate acyltransferase (ATS2) (1):
Dinv41376

Identifier: 5.2.1.1
Parent bin: Lipid metabolism > glycerolipid biosynthesis > phosphatidate
Child terms with annotated genes: Lipid metabolism > glycerolipid biosynthesis > phosphatidate > plastidial phosphatidate biosynthesis > dihydroxyacetone phosphate reductase (SFD1) (1); Lipid metabolism > glycerolipid biosynthesis > phosphatidate > plastidial phosphatidate biosynthesis > glycerol-3-phosphate acyltransferase (ATS1) (2); Lipid metabolism > glycerolipid biosynthesis > phosphatidate > plastidial phosphatidate biosynthesis > lysophosphatidate acyltransferase (ATS2) (1)
